AGORA2 Ruminococcus sp SR1 5: Aminosugar metabolism
Organism: Ruminococcus sp SR1 5
10 reactions and 12 genes.

reaction | equation | compartment | EC | gene rule | PMID
N-Acetylglucosamine 2-Epimerase | N-acetyl-D-glucosamine <-> N-acetyl-D-mannosamine | cytosol | 5.1.3.8 | 657323.3.peg.746 | -
N-Acetylglucosamine-6-Phosphate Deacetylase | N-acetyl-D-glucosamine 6-phosphate(2-) + Water -> Acetate + D-Glucosamine 6-phosphate | cytosol | 3.5.1.25 | 657323.3.peg.1214 | -
Glucosamine-6-Phosphate Deaminase | D-Glucosamine 6-phosphate + Water -> D-Fructose 6-phosphate + Ammonium | cytosol | 3.5.99.6 | 657323.3.peg.972 | -
Glutamine-Fructose-6-Phosphate Transaminase | D-Fructose 6-phosphate + L-glutamine -> D-Glucosamine 6-phosphate + L-glutamate | cytosol | 2.6.1.16 | 657323.3.1351.peg or 657323.3.785.peg | -
UDP-N-Acetylglucosamine Diphosphorylase | N-Acetyl-D-glucosamine 1-phosphate + proton + UTP -> Diphosphate + UDP-N-acetyl-alpha-D-glucosamine(2-) | cytosol | 2.7.7.23 | 657323.3.1376_4_5.peg | -
UDP-N-acetylglucosamine 2-epimerase | UDP-N-acetyl-alpha-D-glucosamine(2-) <-> UDP-N-acetyl-D-mannosamine | cytosol | 5.1.3.14 | - | -
beta-1,4-N-acetylmannosaminyltransferase | UDP-N-acetyl-D-mannosamine + Undecaprenyl diphospho N-acetyl-glucosamine <-> N-Acetyl-beta-D-mannosaminyl-1,4-N-acetyl-D- glucosaminyldiphosphoundecaprenol + proton + UDP | cytosol | 2.4.1.187 | - | -
UDP-N-Acetylglucosamine 4-Epimerase | UDP-N-acetyl-alpha-D-glucosamine(2-) <-> UDP-N-acetyl-D-galactosamine(2-) | cytosol | 5.1.3.7 | 657323.3.peg.3536 | -
UDP-N-acetylglucosamine 1-carboxyvinyltransferase (EC 2.5.1.7) | Phosphoenolpyruvate + UDP-N-acetyl-alpha-D-glucosamine(2-) <-> hydrogenphosphate + UDP-N-acetyl-3-O-(1-carboxyvinyl)-D-glucosamine | cytosol | 2.5.1.7 | (657323.3.peg.1859 and 657323.3.peg.1860) or 657323.3.peg.2541 | -
UDPgalactopyranose mutase | UDP-D-galactose(2-) -> UDP-D-galacto-1,4-furanose | cytosol | 5.4.99.9 | 657323.3.peg.3512 or 657323.3.peg.3529 | -